[NiFe] hydrogenase maturation in Propionivibrio dicarboxylicus

Class: Protein modification. Proteins placed by automatic annotation (unreviewed entries).

Member. Genes: SAMN05660652_00354 (A0A1G7VYW9)
  C-terminal L-cysteinyl-[HypE protein] + carbamoyl phosphate + ATP + H2O = C-terminal S-carboxamide-L-cysteinyl-[HypE protein] + AMP + phosphate + diphosphate + H(+) [RHEA:55636]
